Organism: Natronoflexus pectinivorans. Proteins placed by automatic annotation (unreviewed entries).

Sub-pathway: UMP from uridine
Step 1 of 1: uridine/cytidine kinase (EC 2.7.1.48). Genes: EV194_10180 (A0A4R2GN11)
  uridine + ATP = UMP + ADP + H(+) [RHEA:16825]
  cytidine + ATP = CMP + ADP + H(+) [RHEA:24674]

Pathway: UMP biosynthesis via salvage pathway (pyrimidine metabolism) in Natronoflexus pectinivorans.
